EMBL GEMs Bacillus farraginis DSM 16013: Pyrimidine metabolism
Organism: Bacillus farraginis DSM 16013
4 reactions and 3 genes.
The model file names no subsystems; reactions are grouped by the subsystem or pathway that their identifiers have in BiGG, VMH, KEGG or MetaCyc, so a group may be only a fragment of its pathway.

reaction | equation | compartment | EC | gene rule | PMID
DCMP deaminase | DCMP + H+ + H2O ⇌ DUMP + Ammonium | cytosol | 3.5.4.12 | WP_058002118.1 | -
Pyrimidine-nucleoside phosphorylase (cytosine) | Cytosine + Alpha-D-Ribose 1-phosphate → Cytidine + Phosphate | cytosol | 2.4.2.2 | WP_058002300.1 | -
ITP:cytidine 5'-phosphotransferase | Cytidine + ITP → CMP + H+ + IDP | cytosol | 2.7.1.48 | WP_058002094.1 | -
Uridine kinase (ITP:Uridine) | ITP + Uridine → H+ + IDP + UMP | cytosol | 2.7.1.48 | WP_058002094.1 | -

Genes: WP_058002118.1, WP_058002094.1, WP_058002300.1